# Phosphonate and phosphinate metabolism - Rosistilla carotiformis
KEGG pathway rcf00440
Organism: Rosistilla carotiformis (Prokaryotes > Bacteria > Planctomycetota > Rosistilla)
Projected from a reference pathway through KEGG orthologs, so not all of it need apply to this organism.
Only part of this genome's gene assignments is listed here.
Class: Metabolism > Metabolism of other amino acids

Natural products containing carbon-phosphorous bonds, so-called C-P compounds, are derivatives of phosphonate and phosphinate with substitution of alkyl group for hydrogen of phosphorus-hydrogen bonds. C-P compounds have been found in many organisms, but only protists and bacteria, mostly Actinobacteria, have biosynthetic capacity. A common reaction in the biosynthetic pathway is C-P bond forming reaction from phosphoenolpyruvate (PEP) to phosphonopyruvate (PnPy) catalyzed by PEP phosphomutase. 2-Aminoethylphosphonate (AEP) is the most abundant C-P compound in the natural world. AEP derivatives include phosphonoprotein, phosphonoglycan, and phosphonolipid. Other known C-P compounds are bioactive substances used in medicine (antibiotics) and agriculture (herbicide) such as fosfomycin, FR-33289, rhizocticin, and bialaphos.

Reactions
  Phosphonoacetaldehyde => Acetaldehyde. Phosphonoacetaldehyde + H2O <=> Acetaldehyde + Orthophosphate (R00747, EC 3.11.1.1). Catalysed by phosphonoacetaldehyde hydrolase: phnX (Poly24_44090).
  alpha-D-Ribose 1,2-cyclic phosphate 5-phosphate => D-Ribose 1,5-bisphosphate. alpha-D-Ribose 1,2-cyclic phosphate 5-phosphate + H2O <=> D-Ribose 1,5-bisphosphate (R10205, EC 3.1.4.55). Catalysed by phosphoribosyl 1,2-cyclic phosphate phosphodiesterase: phnP (Poly24_44200).
  N-Monomethyl-2-aminoethylphosphonate => Phosphonoacetaldehyde. N-Monomethyl-2-aminoethylphosphonate + Oxygen + H2O <=> Phosphonoacetaldehyde + Methylamine + Hydrogen peroxide (R13384, EC 1.5.3.27). Catalysed by 2-(methylaminoethyl)phosphonate oxidase: soxA (Poly24_18480).
  2-Aminoethylphosphonate => Phosphonoacetaldehyde. 2-Aminoethylphosphonate + Oxygen + H2O <=> Phosphonoacetaldehyde + Ammonia + Hydrogen peroxide (R13389, EC 1.5.3.27). Catalysed by 2-(methylaminoethyl)phosphonate oxidase: soxA.
